A KEGG organism pathway
Organism: Pseudomyxococcus flavus (Prokaryotes > Bacteria > Myxococcota > Pseudomyxococcus)
Genes are placed on KEGG's reference pathway by orthology. The organism may not use every step.
Only part of this genome's gene assignments is listed here.

[Reaction sequence 1]
1) Pantothenate => D-4'-Phosphopantothenate. ATP + Pantothenate <=> ADP + D-4'-Phosphopantothenate (R03018, EC 2.7.1.33). Catalysed by type I pantothenate kinase: coaA (VZL07_26355).
2) D-4'-Phosphopantothenate => (R)-4'-Phosphopantothenoyl-L-cysteine. CTP + D-4'-Phosphopantothenate + L-Cysteine <=> CMP + Diphosphate + (R)-4'-Phosphopantothenoyl-L-cysteine (R04231, EC 6.3.2.5). Catalysed by phosphopantothenoylcysteine decarboxylase / phosphopantothenate---cysteine ligase: coaBC (VZL07_37520).
3) (R)-4'-Phosphopantothenoyl-L-cysteine => Pantetheine 4'-phosphate. (R)-4'-Phosphopantothenoyl-L-cysteine <=> Pantetheine 4'-phosphate + CO2 (R03269, EC 4.1.1.36). Catalysed by phosphopantothenoylcysteine decarboxylase / phosphopantothenate---cysteine ligase: coaBC.
4) Pantetheine 4'-phosphate <=> Dephospho-CoA. ATP + Pantetheine 4'-phosphate <=> Diphosphate + Dephospho-CoA (R03035, EC 2.7.7.3). Catalysed by pantetheine-phosphate adenylyltransferase: coaD (VZL07_03335), coaD (VZL07_32560).
5) Dephospho-CoA => CoA. ATP + Dephospho-CoA <=> ADP + CoA (R00130, EC 2.7.1.24). Catalysed by dephospho-CoA kinase: coaE (VZL07_30110).

[Reaction sequence 2 (genes listed for only part of it)]
1) L-Valine <=> 3-Methyl-2-oxobutanoic acid. Reaction R01214.
2) 3-Methyl-2-oxobutanoic acid => 2-Dehydropantoate. 5,10-Methylenetetrahydrofolate + 3-Methyl-2-oxobutanoic acid + H2O <=> Tetrahydrofolate + 2-Dehydropantoate (R01226, EC 2.1.2.11). Catalysed by 3-methyl-2-oxobutanoate hydroxymethyltransferase: panB (VZL07_24740).
3) 2-Dehydropantoate <=> (R)-Pantoate. Reaction R02472.
4) New starting compound: L-Aspartate => beta-Alanine. L-Aspartate <=> beta-Alanine + CO2 (R00489, EC 4.1.1.11). Catalysed by aspartate 1-decarboxylase: panD (VZL07_10855).
5) (R)-Pantoate + beta-Alanine => Pantothenate. ATP + (R)-Pantoate + beta-Alanine <=> AMP + Diphosphate + Pantothenate (R02473, EC 6.3.2.1). Catalysed by pantoate--beta-alanine ligase: panC (VZL07_24745).

[Further reactions]
Pantetheine 4'-phosphate <=> Dephospho-CoA. Dephospho-CoA + H2O <=> Pantetheine 4'-phosphate + AMP (R03036, EC 3.6.1.9). Catalysed by nucleoside triphosphate diphosphatase: mazG (VZL07_00215).
CoA + Apo-[acyl-carrier protein] => Acyl-carrier protein + Adenosine 3',5'-bisphosphate. CoA + Apo-[acyl-carrier protein] <=> Adenosine 3',5'-bisphosphate + Acyl-carrier protein (R01625, EC 2.7.8.7). Catalysed by holo-[acyl-carrier protein] synthase: acpS (VZL07_37360).
Pantetheine => Pantetheine 4'-phosphate. ATP + Pantetheine <=> ADP + Pantetheine 4'-phosphate (R02971, EC 2.7.1.33). Catalysed by type I pantothenate kinase: coaA.
N-((R)-Pantothenoyl)-L-cysteine => (R)-4'-Phosphopantothenoyl-L-cysteine. ATP + N-((R)-Pantothenoyl)-L-cysteine <=> ADP + (R)-4'-Phosphopantothenoyl-L-cysteine (R04391, EC 2.7.1.33). Catalysed by type I pantothenate kinase: coaA.

This pathway is Pantothenate and CoA biosynthesis - Pseudomyxococcus flavus.
KEGG pathway pfly00770
Class: Metabolism > Metabolism of cofactors and vitamins

[Modules complete in this genome]
Pantothenate biosynthesis, valine/L-aspartate => pantothenate (M00119)
Coenzyme A biosynthesis, pantothenate => CoA (M00120)
